MapMan bin: External stimuli response > temperature > sensing and signalling > thermomorphogenesis regulation > MAP4K-type protein kinase (TOT3)
Species: Cucumis sativus
Database: MapMan bin assignment (MapMan store resource 536)
Identifier: 26.4.1.4.1
Parent bin: External stimuli response > temperature > sensing and signalling > thermomorphogenesis regulation

Genes assigned to this bin (1):
- csav3_5g027350
